One subsystem of AGORA2 Enhydrobacter aerosaccus ATCC 27094, a genome-scale metabolic model of Enhydrobacter aerosaccus ATCC 27094, version 2.01: 11 reactions and 13 genes.

1. adenylsuccinate lyase, EC 4.3.2.2
   N6-(1,2-Dicarboxyethyl)-AMP <=> AMP + Fumarate  (cytosol)
   Genes: Enhydrobacter_aerosaccus_ATCC_27094__.RAST.CDS.6052

2. adenylosuccinate lyase, EC 4.3.2.2
   (S)-2-[5-Amino-1-(5-phospho-D-ribosyl)imidazole-4-carboxamido]succinate <=> 5-Amino-1-(5-Phospho-D-ribosyl)imidazole-4-carboxamide + Fumarate  (cytosol)
   Genes: Enhydrobacter_aerosaccus_ATCC_27094__.RAST.CDS.6052

3. Phosphoribosylaminoimidazolecarboxamide Formyltransferase, EC 2.1.2.3
   10-Formyltetrahydrofolate + 5-Amino-1-(5-Phospho-D-ribosyl)imidazole-4-carboxamide <=> 5-Formamido-1-(5-phospho-D-ribosyl)imidazole-4-carboxamide + 5,6,7,8-Tetrahydrofolate  (cytosol)
   Genes: Enhydrobacter_aerosaccus_ATCC_27094__.RAST.CDS.1874 and Enhydrobacter_aerosaccus_ATCC_27094__.RAST.CDS.1874

4. IMP Cyclohydrolase, EC 2.1.2.3, 3.5.4.10
   Water + IMP <=> 5-Formamido-1-(5-phospho-D-ribosyl)imidazole-4-carboxamide  (cytosol)
   Genes: Enhydrobacter_aerosaccus_ATCC_27094__.RAST.CDS.1874 and Enhydrobacter_aerosaccus_ATCC_27094__.RAST.CDS.1874

5. Glutamine Phosphoribosyldiphosphate Amidotransferase, EC 2.4.2.14
   L-glutamine + Water + 5-Phospho-alpha-D-ribose 1-diphosphate => L-glutamate + Diphosphate + 5-Phospho-beta-D-ribosylamine  (cytosol)
   Genes: Enhydrobacter_aerosaccus_ATCC_27094__.RAST.CDS.5262

6. phosphoribosylglycinamide synthetase, EC 6.3.4.13
   ATP + Glycine + 5-Phospho-beta-D-ribosylamine => ADP + N1-(5-Phospho-D-ribosyl)glycinamide + proton + hydrogenphosphate  (cytosol)
   Genes: Enhydrobacter_aerosaccus_ATCC_27094__.RAST.CDS.1282

7. phosphoribosylglycinamide formyltransferase, irreversible, EC 2.1.2.2
   10-Formyltetrahydrofolate + N1-(5-Phospho-D-ribosyl)glycinamide => N2-Formyl-N1-(5-phospho-D-ribosyl)glycinamide + proton + 5,6,7,8-Tetrahydrofolate  (cytosol)
   Genes: Enhydrobacter_aerosaccus_ATCC_27094__.RAST.CDS.4589

8. Phosphoribosylformylglycinamidine Synthase, EC 6.3.5.3
   ATP + N2-Formyl-N1-(5-phospho-D-ribosyl)glycinamide + L-glutamine + Water => ADP + 2-(Formamido)-N1-(5-phospho-D-ribosyl)acetamidine + L-glutamate + proton + hydrogenphosphate  (cytosol)
   Genes: Enhydrobacter_aerosaccus_ATCC_27094__.RAST.CDS.6043 and Enhydrobacter_aerosaccus_ATCC_27094__.RAST.CDS.6044 and Enhydrobacter_aerosaccus_ATCC_27094__.RAST.CDS.6042

9. phosphoribosylaminoimidazole synthase, EC 6.3.3.1
   ATP + 2-(Formamido)-N1-(5-phospho-D-ribosyl)acetamidine => ADP + 5-amino-1-(5-phospho-D-ribosyl)imidazole + 2 proton + hydrogenphosphate  (cytosol)
   Genes: Enhydrobacter_aerosaccus_ATCC_27094__.RAST.CDS.4590

10. Phosphoribosylaminoimidazole carboxylase, EC 4.1.1.21
   5-amino-1-(5-phospho-D-ribosyl)imidazole + ATP + Bicarbonate => 5-amino-1-(5-phospho-D-ribosyl)imidazole-4-carboxylate + ADP + proton + hydrogenphosphate  (cytosol)
   Genes: Enhydrobacter_aerosaccus_ATCC_27094__.RAST.CDS.4456 and Enhydrobacter_aerosaccus_ATCC_27094__.RAST.CDS.4457

11. phosphoribosylaminoimidazolesuccinocarboxamide synthase, EC 6.3.2.6
   5-amino-1-(5-phospho-D-ribosyl)imidazole-4-carboxylate + L-aspartate + ATP => (S)-2-[5-Amino-1-(5-phospho-D-ribosyl)imidazole-4-carboxamido]succinate + ADP + proton + hydrogenphosphate  (cytosol)
   Genes: Enhydrobacter_aerosaccus_ATCC_27094__.RAST.CDS.6045 or Enhydrobacter_aerosaccus_ATCC_27094__.RAST.CDS.893

Subsystem: Purine synthesis